Pathway: Ascorbate and aldarate metabolism - Wolbachia pipientis
KEGG pathway wpp00053
Organism: Wolbachia pipientis (Prokaryotes > Bacteria > Alphaproteobacteria > Wolbachia)
Derived from the reference map by orthology, which does not show that the pathway is active here.
Class: Metabolism > Carbohydrate metabolism

Reactions
  UDP-glucose => UDP-glucuronate. UDP-glucose + H2O + 2 NAD+ <=> UDP-glucuronate + 2 NADH + 2 H+ (R00286, EC 1.1.1.22). Catalysed by UDPglucose 6-dehydrogenase: DEJ70_07080.
  D-Glucuronolactone <=> D-Glucarate. D-Glucuronolactone + NAD+ + 2 H2O <=> D-Glucarate + NADH + H+ (R02957, EC 1.2.1.3). Catalysed by aldehyde dehydrogenase (NAD+): DEJ70_00305.
  2,5-Dioxopentanoate <=> 2-Oxoglutarate. 2,5-Dioxopentanoate + NADP+ + H2O <=> 2-Oxoglutarate + NADPH + H+ (R00264, EC 1.2.1.3). Catalysed by aldehyde dehydrogenase (NAD+): DEJ70_00305.
